Insect hormone biosynthesis - Papio anubis (olive baboon)
KEGG pathway panu00981
Organism: Papio anubis (olive baboon) (Eukaryotes > Animals > Mammals > Primates)
Genes are placed on KEGG's reference pathway by orthology. The organism may not use every step.
Class: Metabolism > Metabolism of terpenoids and polyketides

Reactions:
2-trans,6-trans-Farnesal => Farnesoic acid. 2-trans,6-trans-Farnesal + NAD+ + H2O <=> Farnesoic acid + NADH + H+ (R08146, EC 1.2.1.3). Catalysed by aldehyde dehydrogenase (NAD+): ALDH1B1 (100998352), ALDH3A2 (101000694), ALDH2 (116268560).
